CTP biosynthesis via de novo pathway in Mycobacterium senuense

Class: Pyrimidine metabolism. Proteins placed by automatic annotation (unreviewed entries).

Sub-pathway: UDP from UMP (UMPK route)
Step 1 of 1: UMP kinase (EC 2.7.4.22). Genes: pyrH (MSEN_07100, A0A7I9XHN1)
  UMP + ATP = UDP + ADP [RHEA:24400]

Sub-pathway: CTP from UDP
Step 2 of 2: CTP synthase (glutamine hydrolyzing) (EC 6.3.4.2). Genes: pyrG (MSEN_14310, A0A7I9XI99)
  UTP + L-glutamine + ATP + H2O = CTP + L-glutamate + ADP + phosphate + 2 H(+) [RHEA:26426]
  UTP + NH4(+) + ATP = CTP + ADP + phosphate + 2 H(+) [RHEA:16597]
  L-glutamine + H2O = L-glutamate + NH4(+) [RHEA:15889]
